A KEGG organism pathway
Organism: Hydrogenophaga sp. SNF1 (Prokaryotes > Bacteria > Betaproteobacteria > Hydrogenophaga)
Genes are placed on KEGG's reference pathway by orthology. The organism may not use every step.

Reaction sequence 1
1) Phosphatidylethanolamine => Phosphatidyl-N-methylethanolamine. S-Adenosyl-L-methionine + Phosphatidylethanolamine <=> S-Adenosyl-L-homocysteine + Phosphatidyl-N-methylethanolamine (R02056, EC 2.1.1.17). Catalysed by phosphatidylethanolamine/phosphatidyl-N-methylethanolamine N-methyltransferase: SOM08_11825.
2) Phosphatidyl-N-methylethanolamine => Phosphatidyl-N-dimethylethanolamine. S-Adenosyl-L-methionine + Phosphatidyl-N-methylethanolamine <=> S-Adenosyl-L-homocysteine + Phosphatidyl-N-dimethylethanolamine (R03424, EC 2.1.1.71). Catalysed by phosphatidylethanolamine/phosphatidyl-N-methylethanolamine N-methyltransferase: SOM08_11825.
3) Phosphatidyl-N-dimethylethanolamine => Phosphatidylcholine. S-Adenosyl-L-methionine + Phosphatidyl-N-dimethylethanolamine <=> S-Adenosyl-L-homocysteine + Phosphatidylcholine (R01320, EC 2.1.1.71). Catalysed by phosphatidylethanolamine/phosphatidyl-N-methylethanolamine N-methyltransferase: SOM08_11825.

Reaction sequence 2
1) Phosphatidate => CDP-diacylglycerol. CTP + Phosphatidate <=> Diphosphate + CDP-diacylglycerol (R01799, EC 2.7.7.41). Catalysed by phosphatidate cytidylyltransferase: SOM08_04860, SOM08_13120.
2) CDP-diacylglycerol => Phosphatidylserine. CDP-diacylglycerol + L-Serine <=> CMP + Phosphatidylserine (R01800, EC 2.7.8.8). Catalysed by CDP-diacylglycerol---serine O-phosphatidyltransferase: pssA (SOM08_12455).
3) Phosphatidylserine => Phosphatidylethanolamine. Phosphatidylserine <=> Phosphatidylethanolamine + CO2 (R02055, EC 4.1.1.65). Catalysed by phosphatidylserine decarboxylase: asd (SOM08_06840), asd (SOM08_18325).

Further reactions
- 1,2-Diacyl-sn-glycerol => Phosphatidate. ATP + 1,2-Diacyl-sn-glycerol <=> ADP + Phosphatidate (R02240, EC 2.7.1.107). Catalysed by diacylglycerol kinase (ATP): SOM08_12430.
- sn-Glycero-3-phosphocholine => sn-Glycerol 3-phosphate + Choline. sn-Glycero-3-phosphocholine + H2O <=> Choline + sn-Glycerol 3-phosphate (R01030, EC 3.1.4.46). Catalysed by glycerophosphoryl diester phosphodiesterase: ugpQ (SOM08_04745), SOM08_07610.
- sn-Glycerol 3-phosphate <=> Glycerone phosphate. sn-Glycerol 3-phosphate + NAD+ <=> Glycerone phosphate + NADH + H+ (R00842, EC 1.1.1.94). Catalysed by glycerol-3-phosphate dehydrogenase (NAD(P)+): SOM08_17540.
- 1-Acyl-sn-glycerol 3-phosphate => Phosphatidate. Phosphatidate + CoA <=> 1-Acyl-sn-glycerol 3-phosphate + Acyl-CoA (R02241, EC 2.3.1.51). Catalysed by 1-acyl-sn-glycerol-3-phosphate acyltransferase: SOM08_02180, SOM08_17095.
- sn-Glycerol 3-phosphate <=> Glycerone phosphate. sn-Glycerol 3-phosphate + NADP+ <=> Glycerone phosphate + NADPH + H+ (R00844, EC 1.1.1.94). Catalysed by glycerol-3-phosphate dehydrogenase (NAD(P)+): SOM08_17540.
- sn-Glycerol 3-phosphate <=> Glycerone phosphate. sn-Glycerol 3-phosphate + FAD <=> Glycerone phosphate + FADH2 (R00848, EC 1.1.5.3). Catalysed by glycerol-3-phosphate dehydrogenase: SOM08_19095.
- sn-Glycerol 3-phosphate => 1-Acyl-sn-glycerol 3-phosphate. Acyl phosphate + sn-Glycerol 3-phosphate <=> 1-Acyl-sn-glycerol 3-phosphate + Orthophosphate (R12241, EC 2.3.1.275). Catalysed by acyl phosphate:glycerol-3-phosphate acyltransferase: plsY (SOM08_05925).
- sn-Glycero-3-phosphoethanolamine => Ethanolamine + sn-Glycerol 3-phosphate. sn-Glycero-3-phosphoethanolamine + H2O <=> Ethanolamine + sn-Glycerol 3-phosphate (R01470, EC 3.1.4.46). Catalysed by glycerophosphoryl diester phosphodiesterase: ugpQ, SOM08_07610.
- CDP-diacylglycerol => Phosphatidylglycerophosphate. CDP-diacylglycerol + sn-Glycerol 3-phosphate <=> CMP + Phosphatidylglycerophosphate (R01801, EC 2.7.8.5). Catalysed by CDP-diacylglycerol---glycerol-3-phosphate 3-phosphatidyltransferase: pgsA (SOM08_12175).
- Phosphatidylglycerophosphate => Phosphatidylglycerol. Phosphatidylglycerophosphate + H2O <=> Phosphatidylglycerol + Orthophosphate (R02029, EC 3.1.3.27). Catalysed by phosphatidylglycerophosphatase A: SOM08_01685.
- Phosphatidylglycerol => Cardiolipin. 2 Phosphatidylglycerol <=> Cardiolipin + Glycerol (R07390, EC 2.7.8.-). Catalysed by cardiolipin synthase A/B: clsB (SOM08_04840), clsB (SOM08_15635), SOM08_19235.
- Phosphatidylglycerol => Cardiolipin. Phosphatidylglycerol + Phosphatidylethanolamine <=> Cardiolipin + Ethanolamine (R11062, EC 2.7.8.-). Catalysed by cardiolipin synthase C: SOM08_19780.

Compounds on the reference map, across all species
Acyl-CoA; L-Serine; Acetaldehyde; sn-Glycerol 3-phosphate; Glycerone phosphate; Choline; Phosphatidylcholine; Ethanolamine; CDP-diacylglycerol; CDP-choline; Phosphatidylglycerol; Ethanolamine phosphate; Phosphatidylethanolamine; Phosphatidate; CDP-glycerol; CDP-ethanolamine; Choline phosphate; sn-Glycerol 1-phosphate; 1,2-Diacyl-sn-glycerol; sn-Glycero-3-phosphocholine; 1-Acyl-sn-glycerol 3-phosphate; 1-Phosphatidyl-D-myo-inositol; N-Methylethanolamine phosphate; sn-Glycero-3-phosphoethanolamine; Phosphatidyl-N-methylethanolamine; Acetylcholine; Phosphatidylserine; Acylglycerone phosphate; 1-Acylglycerophosphoinositol; L-Serine-phosphoethanolamine; Phosphatidylglycerophosphate; 2-Acyl-sn-glycerol 3-phosphate; 1-Acyl-sn-glycero-3-phosphocholine; 2-Acyl-sn-glycero-3-phosphocholine; Phosphatidyl-N-dimethylethanolamine; 1-Acyl-sn-glycero-3-phosphoethanolamine; 3-(O-Geranylgeranyl)-sn-glycerol 1-phosphate; 2,3-Bis-(O-geranylgeranyl)-sn-glycerol 1-phosphate; 2-Acyl-sn-glycero-3-phosphoethanolamine; 2-Acyl-sn-glycero-3-phosphoserine; Aminoacyl-phosphatidylglycerol; Cardiolipin; Triethanolamine; Diethanolamine; Phosphodimethylethanolamine; CDP-2,3-bis-(O-geranylgeranyl)-sn-glycerol; 1-Acyl-sn-glycero-3-phosphoserine; 1-Acyl-sn-glycero-3-phosphoglycerol; Monolysocardiolipin; Diacylglycerylhomoserine; Diacylglyceryl-N,N,N-trimethylhomoserine; 2,3-Bis-(O-geranylgeranyl)-sn-glycero-1-phospho-L-serine; 2,3-Bis-(O-phytanyl)-sn-glycerol 1-phosphate; Heptaprenylglyceryl phosphate; Heptaprenylglycerol; Diacetylheptaprenylglycerol

Name of this pathway: Glycerophospholipid metabolism - Hydrogenophaga sp. SNF1
KEGG pathway hydr00564
Class: Metabolism > Lipid metabolism

Modules complete in this genome
- Phosphatidylcholine (PC) biosynthesis, PE => PC (M00091)
- Phosphatidylethanolamine (PE) biosynthesis, PA => PS => PE (M00093)

Related pathways
- Glycolysis / Gluconeogenesis; Glycine, serine and threonine metabolism; Glycerolipid metabolism; Inositol phosphate metabolism; Pyruvate metabolism
